Mismatch repair - Oryza brachyantha (malo sina)
KEGG pathway obr03430
Organism: Oryza brachyantha (malo sina) (Eukaryotes > Plants > Monocots > Grass family)
Derived from the reference map by orthology, which does not show that the pathway is active here.
Class: Genetic Information Processing > Replication and repair

DNA mismatch repair (MMR) is a highly conserved biological pathway that plays a key role in maintaining genomic stability. MMR corrects DNA mismatches generated during DNA replication, thereby preventing mutations from becoming permanent in dividing cells. MMR also suppresses homologous recombination and was recently shown to play a role in DNA damage signaling. Defects in MMR are associated with genome-wide instability, predisposition to certain types of cancer including HNPCC, resistance to certain chemotherapeutic agents, and abnormalities in meiosis and sterility in mammalian systems. The Escherichia coli MMR pathway has been extensively studied and is well characterized. In E. coli, the mismatch-activated MutS-MutL-ATP complex licenses MutH to incise the nearest unmethylated GATC sequence. UvrD and an exonuclease generate a gap. This gap is filled by pol III and DNA ligase. The GATC sites are then methylated by Dam. Several human MMR proteins have been identified based on their homology to E. coli MMR proteins. These include human homologs of MutS and MutL. Although E. coli MutS and MutL proteins are homodimers, human MutS and MutL homologs are heterodimers. The role of hemimethylated dGATC sites as a signal for strand discrimination is not conserved from E. coli to human. Human MMR is presumed to be nick-directed in vivo, and is thought to discriminate daughter and template strands using a strand-specific nick.

Genes:
  102708436: LOW QUALITY PROTEIN: endonuclease MutS2 [K07456]
  102703163: single-stranded DNA-binding protein, mitochondrial [K03111]
  102713241: DNA mismatch repair protein PMS1 isoform X2 [K10858]
  102715367: DNA mismatch repair protein MLH1 isoform X1 [K08734]
  102713228: DNA mismatch repair protein MSH7 [K08737]
  102722145: DNA mismatch repair protein MSH6 [K08737]
  102704890: DNA mismatch repair protein MSH2 [K08735]
  102710121: DNA mismatch repair protein MSH3 [K08736]
  102717648: DNA mismatch repair protein MLH3 isoform X1 [K08739]
  102722999: replication factor C subunit 1 isoform X1 [K10754]
  102703206: replication factor C subunit 4 [K10755]
  102719067: replication factor C subunit 2 isoform X1 [K10755]
  102706357: replication factor C subunit 3 [K10756]
  102716586: replication factor C subunit 5 [K10756]
  102704556: replication factor C subunit 3-like isoform X3 [K10756]
  102706724: proliferating cell nuclear antigen [K04802]
  102719250: exonuclease 1 [K10746; EC 3.1.-.-]
  102707933: replication protein A 70 kDa DNA-binding subunit A [K07466]
  102710877: replication protein A 70 kDa DNA-binding subunit C-like [K07466]
  102722281: replication protein A 70 kDa DNA-binding subunit B [K07466]
  102717686: replication protein A 32 kDa subunit B-like [K10739]
  102709624: replication protein A 32 kDa subunit A [K10739]
  102719332: replication protein A 14 kDa subunit [K10740]
  102702420: DNA polymerase delta catalytic subunit [K02327; EC 2.7.7.7]
  102703468: DNA polymerase delta small subunit isoform X2 [K02328]
  102704757: uncharacterized protein LOC102704757 isoform X1 [K03504]
  102719320: uncharacterized protein LOC102719320 [K03505]
  102701013: DNA polymerase delta subunit 4-like [K03505]
  102712469: uncharacterized protein LOC102712469 [K03505]
  102700561: DNA ligase 1 [K10747; EC 6.5.1.1, 6.5.1.6, 6.5.1.7]
